# Mismatch repair - Pseudomonas izuensis
KEGG pathway piz03430
Organism: Pseudomonas izuensis (Prokaryotes > Bacteria > other Gammaproteobacteria > Pseudomonas)
Derived from the reference map by orthology, which does not show that the pathway is active here.
Class: Genetic Information Processing > Replication and repair

## Genes
- mutS (LAB08_R11170): DNA mismatch repair protein MutS [K03555]
- mutL (LAB08_R04770): DNA mismatch repair endonuclease MutL [K03572]
- uvrD (LAB08_R59910): DNA helicase II [K03657; EC 5.6.2.4]
- sbcB (LAB08_R48830): exodeoxyribonuclease I [K01141; EC 3.1.11.1]
- LAB08_R09410: exodeoxyribonuclease VII large subunit [K03601; EC 3.1.11.6]
- LAB08_R54080: exodeoxyribonuclease VII small subunit [K03602; EC 3.1.11.6]
- recJ (LAB08_R49870): single-stranded-DNA-specific exonuclease RecJ [K07462; EC 3.1.-.-]
- LAB08_R54460: single-stranded DNA-binding protein [K03111]
- dnaE (LAB08_R10990): DNA polymerase III subunit alpha [K02337; EC 2.7.7.7]
- dnaN (LAB08_R00020): DNA polymerase III subunit beta [K02338; EC 2.7.7.7]
- dnaX (LAB08_R16280): DNA polymerase III subunit gamma/tau [K02343; EC 2.7.7.7]
- LAB08_R53650: DNA polymerase III subunit delta [K02340; EC 2.7.7.7]
- LAB08_R13840: DNA polymerase III subunit delta' [K02341; EC 2.7.7.7]
- LAB08_R53300: 3'-5' exonuclease [K02342; EC 2.7.7.7]
- LAB08_R55900: 3'-5' exonuclease [K02342; EC 2.7.7.7]
- dnaQ (LAB08_R31850): DNA polymerase III subunit epsilon [K02342; EC 2.7.7.7]
- LAB08_R09440: DNA polymerase III subunit chi [K02339; EC 2.7.7.7]
- ligB (LAB08_R56610): NAD-dependent DNA ligase LigB [K01972; EC 6.5.1.2]
- ligA (LAB08_R16230): NAD-dependent DNA ligase LigA [K01972; EC 6.5.1.2]
